Oxidative phosphorylation in Papilio xuthus

Class: Energy metabolism. Proteins placed by automatic annotation (unreviewed entries).

Member: cytochrome-c oxidase (EC 7.1.1.9). Genes: COI (A5Z293), K4EWI7
  4 Fe(II)-[cytochrome c] + O2 + 8 H(+)(in) = 4 Fe(III)-[cytochrome c] + 2 H2O + 4 H(+)(out) [RHEA:11436]
Other members. Genes: I4DJ18, I4DJ85, I4DJE2, I4DJY0, I4DLS6, RR46_08436 (A0A194PLM7), RR46_12171 (A0A194PPD1), RR46_11349 (A0A194PQB4), RR46_12554 (A0A194PUU9), RR46_12555 (A0A194PZE3), RR46_07583 (A0A194Q5V4), RR46_07086 (A0A194QAQ0), RR46_07585 (A0A194QBD8)
